L-homocysteine biosynthesis in Fervidobacterium thailandense

Class: Amino-acid biosynthesis. Proteins placed by automatic annotation (unreviewed entries).

Sub-pathway: L-homocysteine from S-adenosyl-L-homocysteine
Step 1 of 1: adenosylhomocysteinase (EC 3.13.2.1). Genes: A4H02_06620 (A0A1E3G3G7)
  S-adenosyl-L-homocysteine + H2O = L-homocysteine + adenosine [RHEA:21708]
